MapMan bin: RNA biosynthesis > transcriptional regulation > NF-Y transcription factor complex
Species: Dioscorea dumetorum
Database: MapMan bin assignment (PLAZA 5.0)
Identifier: 15.5.49
Parent bin: RNA biosynthesis > transcriptional regulation
Child terms with annotated genes: RNA biosynthesis > transcriptional regulation > NF-Y transcription factor complex > component NF-YA (8); RNA biosynthesis > transcriptional regulation > NF-Y transcription factor complex > component NF-YB (21); RNA biosynthesis > transcriptional regulation > NF-Y transcription factor complex > component NF-YC (11)

RNA biosynthesis > transcriptional regulation > NF-Y transcription factor complex > component NF-YA (8):
- DDU693G0344
- DDU893G0009
- DDU440G0157
- DDU273G0130
- DDU509G0158
- DDU801G0018
- DDU272G0384
- DDU439G0009

RNA biosynthesis > transcriptional regulation > NF-Y transcription factor complex > component NF-YB (21):
DDU256G0216, DDU008G0003, DDU218G0015, DDU049G0443, DDU801G0328, DDU411G0005, DDU041G0001, DDU033G0022, DDU256G0565, DDU524G0593, DDU006G0001, DDU049G0332, DDU115G0012, DDU039G0001, DDU059G0314, DDU138G0023, DDU506G0012, DDU274G0646, DDU219G0023, DDU409G0020, DDU565G0144

RNA biosynthesis > transcriptional regulation > NF-Y transcription factor complex > component NF-YC (11):
DDU235G0007 DDU272G0565 DDU281G0010 DDU407G0180 DDU487G0011 DDU501G0041 DDU503G0006 DDU576G0009 DDU653G0022 DDU693G0292 DDU738G0071
